Hydrogen sulfide biosynthesis in Aliiruegeria lutimaris

Class: Sulfur metabolism. Proteins placed by automatic annotation (unreviewed entries).

Sub-pathway: sulfite from sulfate
Step 1 of 3: sulfate adenylyltransferase (EC 2.7.7.4); adenylyl-sulfate kinase (EC 2.7.1.25). Genes: cysC (SAMN04488026_102053, A0A1G8V472)
  sulfate + ATP + H(+) = adenosine 5'-phosphosulfate + diphosphate [RHEA:18133]
  adenosine 5'-phosphosulfate + ATP = 3'-phosphoadenylyl sulfate + ADP + H(+) [RHEA:24152]
